One subsystem of EMBL GEMs Rheinheimera salexigens KH87, a genome-scale metabolic model of Rheinheimera salexigens KH87: 12 reactions and 27 genes.
The model file names no subsystems; reactions are grouped by the subsystem or pathway that their identifiers have in BiGG, VMH, KEGG or MetaCyc, so a group may be only a fragment of its pathway.

1. Alanyl aminopeptidase (cys-gly), EC 3.4.13.18
   Cys-Gly + H2O -> L-Cysteine + Glycine  (cytosol)
   Genes: WP_070048250.1 or WP_070048409.1 or WP_070048985.1 or WP_070049350.1 or WP_070050377.1 or WP_070050678.1

2. Cysteine Desulfhydrase, EC 4.4.1.8
   L-Cysteine + H2O -> Hydrogen sulfide + Ammonium + Pyruvate  (cytosol)
   Genes: WP_070047806.1 or WP_070047829.1 or WP_070048241.1

3. Cysteine synthase, EC 2.5.1.65
   O-Acetyl-L-serine + Hydrogen sulfide -> Acetate + L-Cysteine + H+  (cytosol)
   Genes: WP_070049168.1 or WP_070049486.1

4. Cysteine desulfurase
   L-Cysteine -> L-Alanine + Sulfur  (cytosol)
   Genes: WP_070048409.1

5. Sulfate adenyltransferase, EC 2.7.7.4
   ATP + GTP + H2O + Sulfate -> Adenosine 5'-phosphosulfate + GDP + Phosphate + Diphosphate  (cytosol)
   Genes: WP_070047720.1 or (WP_070047968.1 and WP_070047970.1)

6. Adenylyl-sulfate kinase, EC 2.7.1.25
   Adenosine 5'-phosphosulfate + ATP -> ADP + H+ + 3'-Phosphoadenylyl sulfate  (cytosol)
   Genes: WP_070047971.1 or WP_070049530.1

7. Phosphoadenylyl-sulfate reductase (thioredoxin), EC 1.8.4.8
   3'-Phosphoadenylyl sulfate + Reduced thioredoxin -> 2 H+ + Adenosine 3',5'-bisphosphate + Sulfite + Oxidized thioredoxin  (cytosol)
   Genes: WP_070047808.1 or WP_083256526.1 or (WP_070047808.1 and WP_083256526.1) or (WP_070047893.1 and WP_083256526.1)

8. 3',5'-bisphosphate nucleotidase, EC 3.1.3.7
   H2O + Adenosine 3',5'-bisphosphate -> AMP + Phosphate  (cytosol)
   Genes: WP_070047755.1 or WP_070047972.1

9. Sulfite reductase  NADPH2, EC 1.8.1.2
   5 H+ + 3 Nicotinamide adenine dinucleotide phosphate - reduced + Sulfite -> 3 H2O + Hydrogen sulfide + 3 Nicotinamide adenine dinucleotide phosphate  (cytosol)
   Genes: WP_070047894.1

10. Phosphoadenylyl-sulfate reductase (glutaredoxin), EC 1.8.4.8
   Glutaredoxin (reduced) + 3'-Phosphoadenylyl sulfate -> Glutaredoxin (oxidized) + 2 H+ + Adenosine 3',5'-bisphosphate + Sulfite  (cytosol)
   Genes: WP_070048533.1 or WP_070050087.1 or WP_083256526.1 or (WP_070048533.1 and WP_083256526.1) or (WP_070050087.1 and WP_083256526.1)

11. Serine O-acetyltransferase, EC 2.3.1.30
   Acetyl-CoA + L-Serine <-> O-Acetyl-L-serine + Coenzyme A  (cytosol)
   Genes: WP_070048407.1 or WP_070048780.1

12. O-acetyl-L-serine sulfhydrylase, EC 2.5.1.47
   O-Acetyl-L-serine + Thiosulfate -> Acetate + S-Sulfo-L-cysteine  (cytosol)
   Genes: WP_070049838.1

Genes: WP_070047971.1, WP_070049530.1, WP_070048250.1, WP_070048409.1, WP_070048985.1, WP_070049350.1, WP_070050377.1, WP_070050678.1, WP_070047755.1, WP_070047972.1, WP_070047806.1, WP_070047829.1, WP_070048241.1, WP_070049168.1, WP_070049486.1, WP_070047808.1, WP_083256526.1, WP_070047893.1, WP_070048533.1, WP_070050087.1, WP_070047720.1, WP_070047968.1, WP_070047970.1, WP_070048407.1, WP_070048780.1, WP_070049838.1, WP_070047894.1

Subsystem: Cysteine Metabolism